Porphyrin metabolism - Mycolicibacter terrae
KEGG pathway mter00860
Organism: Mycolicibacter terrae (Prokaryotes > Bacteria > Actinomycetota > Mycolicibacter)
Genes are placed on KEGG's reference pathway by orthology. The organism may not use every step.
Class: Metabolism > Metabolism of cofactors and vitamins

Porphyrins are a group of chemical compounds with the backbone ring structure consisting of four linked pyrrole units. Metal complexes of porphyrins, as well as those of corrinoids with the one-carbon shorter ring structure, play important biological roles. They include iron-containing heme, magnesium-containing chlorophyll, nickel-containing coenzyme F430 and cobalt-containing cobamide (such as vitamin B12 coenzyme) as shown in this map.

Cobalamin biosynthesis, cobyrinate a,c-diamide => cobalamin (module M00122, complete in this genome)
1. Cob(II)yrinate a,c diamide => Adenosyl cobyrinate a,c diamide. 2 ATP + 2 Cob(II)yrinate a,c diamide + [Reduced NADPH---hemoprotein reductase] <=> 2 Triphosphate + 2 Adenosyl cobyrinate a,c diamide + [Oxidized NADPH---hemoprotein reductase] (R12184, EC 2.5.1.17). Catalysed by cob(I)alamin adenosyltransferase: 4434518_01235; cob(I)alamin adenosyltransferase: cobO (4434518_03155).
2. Adenosyl cobyrinate a,c diamide => Adenosyl cobyrinate hexaamide. Adenosyl cobyrinate a,c diamide + 4 L-Glutamine + 4 ATP + 4 H2O <=> Adenosyl cobyrinate hexaamide + 4 L-Glutamate + 4 Orthophosphate + 4 ADP (R05225, EC 6.3.5.10). Catalysed by adenosylcobyric acid synthase: cobQ (4434518_03163).
3. Adenosyl cobyrinate hexaamide => Adenosyl cobinamide. ATP + Adenosyl cobyrinate hexaamide + (R)-1-Aminopropan-2-ol <=> ADP + Orthophosphate + Adenosyl cobinamide (R07302, EC 6.3.1.10). Catalysed by adenosylcobinamide-phosphate synthase: cobD (4434518_03157).
4. Adenosyl cobinamide => Adenosyl cobinamide phosphate. Adenosyl cobinamide + ATP <=> Adenosyl cobinamide phosphate + ADP (R05221, EC 2.7.1.156). Catalysed by adenosylcobinamide kinase / adenosylcobinamide-phosphate guanylyltransferase: cobU (4434518_00431). Alternatively: Adenosyl cobinamide + GTP <=> Adenosyl cobinamide phosphate + GDP (R06558, EC 2.7.1.156). Catalysed by adenosylcobinamide kinase / adenosylcobinamide-phosphate guanylyltransferase: cobU.
  Alternative to steps 3-4: Adenosyl cobyrinate hexaamide => Adenosyl cobinamide phosphate. Adenosyl cobyrinate hexaamide + D-1-Aminopropan-2-ol O-phosphate + ATP <=> Adenosyl cobinamide phosphate + ADP + Orthophosphate (R06529, EC 6.3.1.10). Catalysed by adenosylcobinamide-phosphate synthase: cobD.
5. Adenosyl cobinamide phosphate => Adenosine-GDP-cobinamide. Adenosyl cobinamide phosphate + GTP <=> Adenosine-GDP-cobinamide + Diphosphate (R05222, EC 2.7.7.62). Catalysed by adenosylcobinamide kinase / adenosylcobinamide-phosphate guanylyltransferase: cobU.
6. New starting compound: Dimethylbenzimidazole => N1-(5-Phospho-alpha-D-ribosyl)-5,6-dimethylbenzimidazole. Nicotinate D-ribonucleotide + Dimethylbenzimidazole <=> Nicotinate + N1-(5-Phospho-alpha-D-ribosyl)-5,6-dimethylbenzimidazole + H+ (R04148, EC 2.4.2.21). Catalysed by nicotinate-nucleotide--dimethylbenzimidazole phosphoribosyltransferase: cobT (4434518_01623).
7. N1-(5-Phospho-alpha-D-ribosyl)-5,6-dimethylbenzimidazole => alpha-Ribazole. N1-(5-Phospho-alpha-D-ribosyl)-5,6-dimethylbenzimidazole + H2O <=> alpha-Ribazole + Orthophosphate (R04594, EC 3.1.3.73). Catalysed by ribonuclease H / adenosylcobalamin/alpha-ribazole phosphatase: 4434518_01581.
8. Adenosine-GDP-cobinamide + alpha-Ribazole => Cobamide coenzyme. Cobamide coenzyme + GMP <=> Adenosine-GDP-cobinamide + alpha-Ribazole (R05223, EC 2.7.8.26). Catalysed by adenosylcobinamide-GDP ribazoletransferase: cobS (4434518_01622).

Heme biosynthesis, bacteria, glutamyl-tRNA => coproporphyrin III => heme (module M00926, complete in this genome)
1. L-Glutamyl-tRNA(Glu) => (S)-4-Amino-5-oxopentanoate. L-Glutamyl-tRNA(Glu) + NADPH + H+ <=> (S)-4-Amino-5-oxopentanoate + tRNA(Glu) + NADP+ (R04109, EC 1.2.1.70). Catalysed by glutamyl-tRNA reductase: hemA (4434518_00496).
2. (S)-4-Amino-5-oxopentanoate => 5-Aminolevulinate. 5-Aminolevulinate <=> (S)-4-Amino-5-oxopentanoate (R02272, EC 5.4.3.8). Catalysed by glutamate-1-semialdehyde 2,1-aminomutase: hemL (4434518_00514).
3. 5-Aminolevulinate => Porphobilinogen. 2 5-Aminolevulinate <=> Porphobilinogen + 2 H2O (R00036, EC 4.2.1.24). Catalysed by porphobilinogen synthase: hemB (4434518_00499).
4. Porphobilinogen => Hydroxymethylbilane. 4 Porphobilinogen + H2O <=> Hydroxymethylbilane + 4 Ammonia (R00084, EC 2.5.1.61). Catalysed by hydroxymethylbilane synthase: hemC (4434518_00497).
5. Hydroxymethylbilane => Uroporphyrinogen III. Hydroxymethylbilane <=> Uroporphyrinogen III + H2O (R03165, EC 4.2.1.75). Catalysed by uroporphyrinogen-III synthase: 4434518_00225; uroporphyrinogen III methyltransferase / synthase: hemD (4434518_00498).
6. Uroporphyrinogen III => Coproporphyrinogen III. Uroporphyrinogen III <=> Coproporphyrinogen III + 4 CO2 (R03197, EC 4.1.1.37). Catalysed by uroporphyrinogen decarboxylase: hemE (4434518_02356).
7. Coproporphyrinogen III => Coproporphyrin III. Coproporphyrinogen III + 3 Oxygen <=> Coproporphyrin III + 3 Hydrogen peroxide (R04178, EC 1.3.3.15). Catalysed by protoporphyrinogen/coproporphyrinogen III oxidase: hemY_1 (4434518_01694), hemY_2 (4434518_02355).
8. Coproporphyrin III => Fe-coproporphyrin III. Fe-coproporphyrin III + 2 H+ <=> Coproporphyrin III + Fe2+ (R11329, EC 4.99.1.9). Catalysed by protoporphyrin/coproporphyrin ferrochelatase: hemH (4434518_02152).
9. Fe-coproporphyrin III => Heme. Fe-coproporphyrin III + 2 Hydrogen peroxide <=> Heme + 2 CO2 + 4 H2O (R11522, EC 1.3.98.5). Catalysed by hydrogen peroxide-dependent heme synthase: 4434518_02354.

Siroheme biosynthesis, glutamyl-tRNA => siroheme (module M00846, complete in this genome)
1. L-Glutamyl-tRNA(Glu) => (S)-4-Amino-5-oxopentanoate. Reaction R04109 (hemA), as in step 1 of module M00926.
2. (S)-4-Amino-5-oxopentanoate => 5-Aminolevulinate. Reaction R02272 (hemL), as in step 2 of module M00926.
3. 5-Aminolevulinate => Porphobilinogen. Reaction R00036 (hemB), as in step 3 of module M00926.
4. Porphobilinogen => Hydroxymethylbilane. Reaction R00084 (hemC), as in step 4 of module M00926.
5. Hydroxymethylbilane => Uroporphyrinogen III. Reaction R03165 (4434518_00225, hemD), as in step 5 of module M00926.
6. Uroporphyrinogen III => Precorrin 2. 2 S-Adenosyl-L-methionine + Uroporphyrinogen III <=> 2 S-Adenosyl-L-homocysteine + Precorrin 2 (R03194, EC 2.1.1.107). Catalysed by uroporphyrin-III C-methyltransferase / precorrin-2 dehydrogenase / sirohydrochlorin ferrochelatase: cysG (4434518_02520); uroporphyrinogen III methyltransferase / synthase: hemD.
7. Precorrin 2 => Sirohydrochlorin. Precorrin 2 + NAD+ <=> Sirohydrochlorin + NADH + H+ (R03947, EC 1.3.1.76). Catalysed by uroporphyrin-III C-methyltransferase / precorrin-2 dehydrogenase / sirohydrochlorin ferrochelatase: cysG.
8. Sirohydrochlorin => Siroheme. Siroheme + 2 H+ <=> Fe2+ + Sirohydrochlorin (R02864, EC 4.99.1.4). Catalysed by uroporphyrin-III C-methyltransferase / precorrin-2 dehydrogenase / sirohydrochlorin ferrochelatase: cysG.

Cobalamin biosynthesis, aerobic, uroporphyrinogen III => precorrin 2 => cobyrinate a,c-diamide (module M00925, partly present)
1. Uroporphyrinogen III => Precorrin 2. Reaction R03194 (cysG, hemD), as in step 6 of module M00846.
2. Precorrin 2 => Precorrin 3A. S-Adenosyl-L-methionine + Precorrin 2 <=> S-Adenosyl-L-homocysteine + Precorrin 3A + H+ (R03948, EC 2.1.1.130). Catalysed by precorrin-2 C20-methyltransferase / precorrin-3B C17-methyltransferase: cobI (4434518_03150).
3. Precorrin 3A => Precorrin 3B. Precorrin 3A + Oxygen + NADH + H+ <=> Precorrin 3B + NAD+ + H2O (R05217, EC 1.14.13.83). Catalysed by precorrin-3B synthase: 4434518_03148.
4. Precorrin 3B => Precorrin 4. S-Adenosyl-L-methionine + Precorrin 3B <=> S-Adenosyl-L-homocysteine + Precorrin 4 (R05180, EC 2.1.1.131). Catalysed by precorrin-2 C20-methyltransferase / precorrin-3B C17-methyltransferase: cobI.
5. Precorrin 4 => Precorrin 5. S-Adenosyl-L-methionine + Precorrin 4 <=> S-Adenosyl-L-homocysteine + Precorrin 5 (R05181, EC 2.1.1.133). Catalysed by precorrin-4/cobalt-precorrin-4 C11-methyltransferase: cobM (4434518_03151).
6. Precorrin 5 => Precorrin 6X. Precorrin 6X + Acetate + S-Adenosyl-L-homocysteine <=> Precorrin 5 + S-Adenosyl-L-methionine + H2O (R05219, EC 2.1.1.152). Catalysed by precorrin-6A synthase: 4434518_03164.
7. Precorrin 6X => Precorrin 6Y. Precorrin 6Y + NADP+ <=> Precorrin 6X + NADPH + H+ (R05150, EC 1.3.1.54). Catalysed by precorrin-6A/cobalt-precorrin-6A reductase: cobK (4434518_03162).
8. Precorrin 6Y => Precorrin 8X. 2 S-Adenosyl-L-methionine + Precorrin 6Y <=> 2 S-Adenosyl-L-homocysteine + Precorrin 8X + CO2 (R05149, EC 2.1.1.132). Catalysed by precorrin-6B C5,15-methyltransferase / cobalt-precorrin-6B C5,C15-methyltransferase: cobL (4434518_03152).
9. Precorrin 8X <=> Hydrogenobyrinate (R05177, EC 5.4.99.61). Catalysed by precorrin-8X/cobalt-precorrin-8 methylmutase: cobH (4434518_03149).
10. Hydrogenobyrinate => Hydrogenobyrinate a,c diamide. Hydrogenobyrinate + 2 L-Glutamine + 2 ATP + 2 H2O <=> Hydrogenobyrinate a,c diamide + 2 Orthophosphate + 2 L-Glutamate + 2 ADP (R05224, EC 6.3.5.9). Catalysed by cobyrinic acid a,c-diamide synthase: cobB_3 (4434518_03156).
11. Hydrogenobyrinate a,c diamide => Cob(II)yrinate a,c diamide. Hydrogenobyrinate a,c diamide + Cobalt ion + ATP + H2O <=> Cob(II)yrinate a,c diamide + Orthophosphate + ADP + H+ (R05227, EC 6.6.1.2). Catalysed by cobaltochelatase CobN: cobN (4434518_03165).

Heme biosynthesis, plants and bacteria, glutamate => heme (module M00121, partly present)
1. L-Glutamate => L-Glutamyl-tRNA(Glu). tRNA(Glu) + L-Glutamate + ATP <=> L-Glutamyl-tRNA(Glu) + Diphosphate + AMP (R05578, EC 6.1.1.17). Catalysed by glutamyl-tRNA synthetase: gltX (4434518_02642).
2. L-Glutamyl-tRNA(Glu) => (S)-4-Amino-5-oxopentanoate. Reaction R04109 (hemA), as in step 1 of module M00926.
3. (S)-4-Amino-5-oxopentanoate => 5-Aminolevulinate. Reaction R02272 (hemL), as in step 2 of module M00926.
4. 5-Aminolevulinate => Porphobilinogen. Reaction R00036 (hemB), as in step 3 of module M00926.
5. Porphobilinogen => Hydroxymethylbilane. Reaction R00084 (hemC), as in step 4 of module M00926.
6. Hydroxymethylbilane => Uroporphyrinogen III. Reaction R03165 (4434518_00225, hemD), as in step 5 of module M00926.
7. Uroporphyrinogen III => Coproporphyrinogen III. Reaction R03197 (hemE), as in step 6 of module M00926.
8. Coproporphyrinogen III => Protoporphyrinogen IX. Reaction R03220 or R06895. No gene is listed for this step.
9. Protoporphyrinogen IX => Protoporphyrin. Protoporphyrinogen IX + 3 Oxygen <=> Protoporphyrin + 3 Hydrogen peroxide (R03222, EC 1.3.3.4). Catalysed by protoporphyrinogen/coproporphyrinogen III oxidase: hemY_1, hemY_2.
10. Protoporphyrin => Heme. Protoporphyrin + Fe2+ <=> Heme + 2 H+ (R00310, EC 4.98.1.1). Catalysed by protoporphyrin/coproporphyrin ferrochelatase: hemH.

Further reactions
  Cobalt-sirohydrochlorin => Cobalt-factor III. Cobalt-sirohydrochlorin + S-Adenosyl-L-methionine <=> Cobalt-factor III + S-Adenosyl-L-homocysteine (R05808, EC 2.1.1.151). Catalysed by precorrin-2 C20-methyltransferase / precorrin-3B C17-methyltransferase: cobI.
  Cobalt-precorrin 4 => Cobalt-precorrin 5A. Cobalt-precorrin 4 + S-Adenosyl-L-methionine <=> Cobalt-precorrin 5A + S-Adenosyl-L-homocysteine (R05810, EC 2.1.1.271). Catalysed by precorrin-4/cobalt-precorrin-4 C11-methyltransferase: cobM.
  Cobalt-precorrin 6 => Cobalt-dihydro-precorrin 6. Cobalt-precorrin 6 + NADH + H+ <=> Cobalt-dihydro-precorrin 6 + NAD+ (R05812, EC 1.3.1.106). Catalysed by precorrin-6A/cobalt-precorrin-6A reductase: cobK.
  Cobalt-dihydro-precorrin 6 => Cobalt-precorrin 7. Cobalt-dihydro-precorrin 6 + S-Adenosyl-L-methionine <=> Cobalt-precorrin 7 + S-Adenosyl-L-homocysteine + CO2 (R07774, EC 2.1.1.196). Catalysed by precorrin-6B C5,15-methyltransferase / cobalt-precorrin-6B C5,C15-methyltransferase: cobL.
  Cobalt-precorrin 7 => Cobalt-precorrin 8. Cobalt-precorrin 7 + S-Adenosyl-L-methionine <=> Cobalt-precorrin 8 + S-Adenosyl-L-homocysteine (R07775, EC 2.1.1.289). Catalysed by precorrin-6B C5,15-methyltransferase / cobalt-precorrin-6B C5,C15-methyltransferase: cobL.
  Cobalt-precorrin 8 <=> Cobyrinate (R05814, EC 5.4.99.60). Catalysed by precorrin-8X/cobalt-precorrin-8 methylmutase: cobH.
  Cobyrinate => Cob(II)yrinate a,c diamide. Cobyrinate + 2 L-Glutamine + 2 ATP + 2 H2O <=> Cob(II)yrinate a,c diamide + 2 L-Glutamate + 2 ADP + 2 Orthophosphate (R05815, EC 6.3.5.11). Catalysed by cobyrinic acid a,c-diamide synthase: cobB_3.
  Cob(I)yrinate a,c diamide => Adenosyl cobyrinate a,c diamide. Cob(I)yrinate a,c diamide + ATP <=> Adenosyl cobyrinate a,c diamide + Triphosphate (R05220, EC 2.5.1.17). Catalysed by cob(I)alamin adenosyltransferase: 4434518_01235; cob(I)alamin adenosyltransferase: cobO.
  Uroporphyrinogen I => Coproporphyrinogen I. Uroporphyrinogen I <=> Coproporphyrinogen I + 4 CO2 (R04972, EC 4.1.1.37). Catalysed by uroporphyrinogen decarboxylase: hemE.
  Protoporphyrin => Magnesium protoporphyrin. ATP + Protoporphyrin + Magnesium cation + H2O <=> ADP + Orthophosphate + Magnesium protoporphyrin + 2 H+ (R03877, EC 6.6.1.1). Catalysed by magnesium chelatase subunit D: bchI_2 (4434518_03154); magnesium chelatase subunit I: bchI_1 (4434518_00875).
  Fe2+ => Fe3+. Oxygen + 4 Fe2+ + 4 H+ <=> 4 Fe3+ + 2 H2O (R00078, EC 1.16.3.1). Catalysed by bacterioferritin: bfrA (4434518_01918); bacterioferritin B: bfrB (4434518_04094).
  Biliverdin => Bilirubin. Bilirubin + Oxidised coenzyme F420-(gamma-Glu)n <=> Biliverdin + Reduced coenzyme F420-(gamma-Glu)n (R12481, EC 1.3.98.-). Catalysed by F420H(2)-dependent biliverdin reductase: 4434518_02032.
  Heme => Heme O. Heme + H2O + trans,trans-Farnesyl diphosphate <=> Heme O + Diphosphate (R07411, EC 2.5.1.141). Catalysed by heme o synthase: ctaB (4434518_02185).
  Heme O => Heme A. Heme O + H2O + 2 Acceptor <=> Heme A + 2 Reduced acceptor (R07412, EC 1.17.99.9). Catalysed by heme a synthase: ctaA (4434518_02180).
  Cob(I)alamin => Cobamide coenzyme. ATP + Cob(I)alamin <=> Triphosphate + Cobamide coenzyme (R01492, EC 2.5.1.17). Catalysed by cob(I)alamin adenosyltransferase: 4434518_01235; cob(I)alamin adenosyltransferase: cobO.
  Cobinamide => Adenosyl cobinamide. ATP + Cobinamide <=> Triphosphate + Adenosyl cobinamide (R07268, EC 2.5.1.17). Catalysed by cob(I)alamin adenosyltransferase: 4434518_01235; cob(I)alamin adenosyltransferase: cobO.

Modules complete in this genome
  Cobalamin biosynthesis, cobyrinate a,c-diamide => cobalamin (M00122)
  Siroheme biosynthesis, glutamyl-tRNA => siroheme (M00846)
  Heme biosynthesis, bacteria, glutamyl-tRNA => coproporphyrin III => heme (M00926)
